Organism: Paenibacillus herberti. Proteins placed by automatic annotation (unreviewed entries).

Member: thymidylate synthase (EC 2.1.1.45). Genes: thyA (CGZ75_07060, A0A229P2A8)
  dUMP + (6R)-5,10-methylene-5,6,7,8-tetrahydrofolate = 7,8-dihydrofolate + dTMP [RHEA:12104]

Pathway: dTTP biosynthesis (pyrimidine metabolism) in Paenibacillus herberti.
